EMBL GEMs Desulfacinum infernum DSM 9756: Glycine and Serine Metabolism
Organism: Desulfacinum infernum DSM 9756
7 reactions and 10 genes.
The model file names no subsystems; reactions are grouped by the subsystem or pathway that their identifiers have in BiGG, VMH, KEGG or MetaCyc, so a group may be only a fragment of its pathway.

1. Glycerate kinase (GLYCK2), EC 2.7.1.31
   ATP + (R)-Glycerate → D-Glycerate 2-phosphate + ADP + H+  (cytosol)
   Genes: WP_073038873.1

2. Phosphoglycerate dehydrogenase (PGCD), EC 1.1.1.95
   3-Phospho-D-glycerate + NAD+ → 3-Phosphohydroxypyruvate + H+ + NADH  (cytosol)
   Genes: WP_073037960.1 or WP_073038589.1 or WP_073040765.1

3. Phosphoserine transaminase (PSERT), EC 2.6.1.52
   3-Phosphohydroxypyruvate + L-Glutamate → 2-Oxoglutarate + O-Phospho-L-serine  (cytosol)
   Genes: WP_073036330.1

4. Phosphoserine phosphatase (L-serine) (PSP_L), EC 3.1.3.3
   H2O + O-Phospho-L-serine → Phosphate + L-Serine  (cytosol)
   Genes: WP_073035951.1

5. Glycine hydroxymethyltransferase, reversible (GHMT2r), EC 2.1.2.1
   L-Serine + 5,6,7,8-Tetrahydrofolate ⇌ Glycine + H2O + 5,10-Methylenetetrahydrofolate  (cytosol)
   Genes: WP_073042231.1

6. L-serine deaminase (SERD_L), EC 4.3.1.19
   L-Serine → Ammonium + Pyruvate  (cytosol)
   Genes: WP_073036508.1 or WP_073040668.1

7. L-threonine dehydrogenase (THRD), EC 1.1.1.103
   NAD+ + L-Threonine → L-2-Amino-3-oxobutanoate + H+ + NADH  (cytosol)
   Genes: WP_073037912.1